Pathway: Glyoxylate and dicarboxylate metabolism - Paenibacillus lentus
KEGG pathway plen00630
Organism: Paenibacillus lentus (Prokaryotes > Bacteria > Bacilli > Paenibacillus)
Derived from the reference map by orthology, which does not show that the pathway is active here.
Class: Metabolism > Carbohydrate metabolism

Glyoxylate cycle (module M00012, partly present):
1. Acetyl-CoA + Oxaloacetate <=> Citrate. Citrate + CoA <=> Acetyl-CoA + H2O + Oxaloacetate (R00351, EC 2.3.3.1). Catalysed by citrate synthase: EIM92_19570.
2. Citrate <=> cis-Aconitate. Citrate <=> cis-Aconitate + H2O (R01325, EC 4.2.1.3). Catalysed by aconitate hydratase: acnA (EIM92_00270).
3. cis-Aconitate <=> Isocitrate. Isocitrate <=> cis-Aconitate + H2O (R01900, EC 4.2.1.3). Catalysed by aconitate hydratase: acnA.
4. Isocitrate => Glyoxylate. Reaction R00479. No gene is listed for this step.
5. Acetyl-CoA + Glyoxylate => (S)-Malate. Reaction R00472 or R00473 then R10612. No gene is listed for this step.
6. (S)-Malate <=> Oxaloacetate. (S)-Malate + NAD+ <=> Oxaloacetate + NADH + H+ (R00342, EC 1.1.1.37). Catalysed by malate dehydrogenase: mdh (EIM92_19560).

Further reactions:
  Acetyl-CoA => Acetoacetyl-CoA. 2 Acetyl-CoA <=> CoA + Acetoacetyl-CoA (R00238, EC 2.3.1.9). Catalysed by acetyl-CoA C-acetyltransferase: EIM92_15890.
  2-Phosphoglycolate => Glycolate. 2-Phosphoglycolate + H2O <=> Glycolate + Orthophosphate (R01334, EC 3.1.3.18). Catalysed by phosphoglycolate phosphatase: EIM92_10835, EIM92_19680.
  Hydrogen peroxide => Oxygen. 2 Hydrogen peroxide <=> Oxygen + 2 H2O (R00009, EC 1.11.1.6). Catalysed by catalase: EIM92_05900, EIM92_16590.
  Glycine => L-Serine. 5,10-Methylenetetrahydrofolate + Glycine + H2O <=> Tetrahydrofolate + L-Serine (R00945, EC 2.1.2.1). Catalysed by glycine hydroxymethyltransferase: EIM92_01870, EIM92_06315.
  Hydroxypyruvate => D-Glycerate. D-Glycerate + NAD+ <=> Hydroxypyruvate + NADH + H+ (R01388, EC 1.1.1.81). Catalysed by glyoxylate/hydroxypyruvate/2-ketogluconate reductase: EIM92_20560.
  Hydroxypyruvate => D-Glycerate. D-Glycerate + NADP+ <=> Hydroxypyruvate + NADPH + H+ (R01392, EC 1.1.1.79, 1.1.1.81). Catalysed by glyoxylate/hydroxypyruvate/2-ketogluconate reductase: EIM92_20560.
  Glycine => Ammonia. Glycine + Tetrahydrofolate + NAD+ <=> 5,10-Methylenetetrahydrofolate + Ammonia + CO2 + NADH + H+ (R01221, EC 1.4.1.27). Catalysed by dihydrolipoyl dehydrogenase: lpdA (EIM92_15570), lpdA (EIM92_13715).
  Glycolate <=> Glyoxylate. Glycolate + NADP+ <=> Glyoxylate + NADPH + H+ (R00465, EC 1.1.1.79). Catalysed by glyoxylate/hydroxypyruvate/2-ketogluconate reductase: EIM92_20560.
  L-Glutamate => L-Glutamine. ATP + L-Glutamate + Ammonia <=> ADP + Orthophosphate + L-Glutamine (R00253, EC 6.3.1.2). Catalysed by glutamine synthetase: glnA (EIM92_15350).
  D-Glycerate => 2-Phospho-D-glycerate. D-Glycerate + ATP <=> 2-Phospho-D-glycerate + ADP (R08572, EC 2.7.1.165). Catalysed by glycerate 2-kinase: EIM92_04945.
  Acetate => Acetyl-CoA. ATP + Acetate + CoA <=> AMP + Diphosphate + Acetyl-CoA (R00235, EC 6.2.1.1). Catalysed by acetyl-CoA synthetase: acsA (EIM92_13025).
  4-Hydroxy-2-oxoglutarate <=> Pyruvate + Glyoxylate (R00470, EC 4.1.3.42). Catalysed by 2-dehydro-3-deoxyphosphogluconate aldolase / (4S)-4-hydroxy-2-oxoglutarate aldolase: EIM92_10955, EIM92_17015.
  N-Formylderivatives => Formate. 10-Formyltetrahydrofolate + H2O <=> Formate + Tetrahydrofolate (R00944, EC 3.5.1.10). Catalysed by formyltetrahydrofolate deformylase: purU (EIM92_20755).
